A KEGG organism pathway
Organism: Rhodanobacter glycinis (Prokaryotes > Bacteria > other Gammaproteobacteria > Rhodanobacter)
Genes are placed on KEGG's reference pathway by orthology. The organism may not use every step.
Only part of this genome's gene assignments is listed here.

Genes
- dnaK (CS053_09540): molecular chaperone DnaK [K04043]
- groL (CS053_16890): chaperonin GroEL [K04077; EC 5.6.1.7]
- htpG (CS053_07305): molecular chaperone HtpG [K04079]

This pathway is Integrated stress response (ISR) signaling pathway - Rhodanobacter glycinis.
KEGG pathway rgl04156
Class: Cellular Processes > Cell growth and death
